L-leucine biosynthesis in Cohnella luojiensis

Class: Amino-acid biosynthesis. Proteins placed by automatic annotation (unreviewed entries).

Sub-pathway: L-leucine from 3-methyl-2-oxobutanoate
Step 1 of 4: 2-isopropylmalate synthase (EC 2.3.3.13). Genes: leuA (E2980_10080, A0A4Y8M179), leuA (E2980_07895, A0A4Y8M1G2)
  3-methyl-2-oxobutanoate + acetyl-CoA + H2O = (2S)-2-isopropylmalate + CoA + H(+) [RHEA:21524]
Step 2 of 4: 3-isopropylmalate dehydratase (EC 4.2.1.33). Genes: leuD (E2980_04720, A0A4Y8M3P7), leuC (E2980_04715, A0A4Y8M6A4)
  (2R,3S)-3-isopropylmalate = (2S)-2-isopropylmalate [RHEA:32287]
Step 3 of 4: 3-isopropylmalate dehydrogenase (EC 1.1.1.85). Genes: leuB (E2980_07885, A0A4Y8LZZ8)
  (2R,3S)-3-isopropylmalate + NAD(+) = 4-methyl-2-oxopentanoate + CO2 + NADH [RHEA:32271]
Step 4 of 4: branched-chain-amino-acid transaminase (EC 2.6.1.42). Genes: E2980_15700 (A0A4Y8LUC9)
  L-valine + 2-oxoglutarate = 3-methyl-2-oxobutanoate + L-glutamate [RHEA:24813]
  L-leucine + 2-oxoglutarate = 4-methyl-2-oxopentanoate + L-glutamate [RHEA:18321]
  L-isoleucine + 2-oxoglutarate = (S)-3-methyl-2-oxopentanoate + L-glutamate [RHEA:24801]
